Tetrahydrobiopterin biosynthesis in Rhizophagus irregularis

Class: Cofactor biosynthesis. Proteins placed by automatic annotation (unreviewed entries).

Sub-pathway: tetrahydrobiopterin from 7,8-dihydroneopterin triphosphate
Step 1 of 3: 6-pyruvoyltetrahydropterin synthase (EC 4.2.3.12). Genes: RhiirA4_317728 (A0A2I1GC34)
  7,8-dihydroneopterin 3'-triphosphate = 6-pyruvoyl-5,6,7,8-tetrahydropterin + triphosphate + H(+) [RHEA:22048]
